A KEGG organism pathway
Organism: Formosa sp. Hel1_33_131 (Prokaryotes > Bacteria > Bacteroidota > Formosa)
Derived from the reference map by orthology, which does not show that the pathway is active here.

Reactions
* L-Methionine => S-Adenosyl-L-methionine. Orthophosphate + Diphosphate + S-Adenosyl-L-methionine <=> ATP + L-Methionine + H2O (R00177, EC 2.5.1.6). Catalysed by S-adenosylmethionine synthetase: FORMB_09830.
* cis-beta-D-Glucosyl-2-hydroxycinnamate => cis-2-Hydroxycinnamate. cis-beta-D-Glucosyl-2-hydroxycinnamate + H2O <=> cis-2-Hydroxycinnamate + D-Glucose (R04998, EC 3.2.1.21). Catalysed by beta-glucosidase: FORMB_10040.

The pathway described above: Biosynthesis of various plant secondary metabolites - Formosa sp. Hel1_33_131
KEGG pathway for00999
Class: Metabolism > Biosynthesis of other secondary metabolites
